Protein sumoylation in Plasmodium gallinaceum

Class: Protein modification. Proteins placed by automatic annotation (unreviewed entries).

Other members. Genes: PGAL8A_00210500 (A0A1J1GR13), PGAL8A_00167100 (A0A1J1GSD7), UBA2 (PGAL8A_00458700, A0A1J1GX16)
